Organism: Zostera marina
Source: MapMan bin assignment (PLAZA 5.0)

Genes assigned to this bin (1):
- Zosma06g28060

MapMan bin: Protein modification > methylation > protein-S-isoprenylcysteine O-carboxy-methyltransferase
Identifier: 18.10.4
Parent bin: Protein modification > methylation
